2508289.5 (emmamglass/ProbioticsAndWomensHealth): Fluorobenzoate degradation
Organism: Pandoraea commovens
8 reactions and 9 genes.
The model file names no subsystems; reactions are grouped by the subsystem or pathway that their identifiers have in BiGG, VMH, KEGG or MetaCyc, so a group may be only a fragment of its pathway.
Identifiers like mtai:Mtai_v1c03880 are KEGG genes, often of other species, which seem to stand in for this genome's matching genes.

1. 5-fluoromuconolactone lactonohydrolase, EC 3.1.1.45
   5-Fluoromuconolactone + H2O <-> F- + 2 H+ + Maleylacetate  (cytosol)
   Genes: mtai:Mtai_v1c03880 or pspu:NA29_02835 or taa:NMY3_00090 or llu:AKJ09_01258 or rta:Rta_03090 or pspu:NA29_03470 or pspu:NA29_12135

2. 4-fluoromuconolactone lactonohydrolase, EC 3.1.1.45
   4-Fluoromuconolactone + H2O <-> 2 H+ + F- + Maleylacetate  (cytosol)
   Genes: mtai:Mtai_v1c03880 or pspu:NA29_02835 or taa:NMY3_00090 or llu:AKJ09_01258 or rta:Rta_03090 or pspu:NA29_03470 or pspu:NA29_12135

3. 4-fluorobenzoate,NADH:oxygen oxidoreductase (1,2-hydroxylating), EC 1.14.12.10
   4-Fluorobenzoate + NADH + O2 + H+ <-> 4-Fluorocyclohexadiene-cis,cis-1,2-diol-1-carboxylate + NAD  (cytosol)
   Genes: hoh:Hoch_5279

4. 2-fluorobenzoate,NADH:oxygen oxidoreductase (1,2-hydroxylating), EC 1.14.12.10
   2-Fluorobenzoate + NADH + O2 + H+ <-> 2-Fluorocyclohexadiene-cis,cis-1,2-diol-1-carboxylate + NAD  (cytosol)
   Genes: hoh:Hoch_5279

5. 3-fluorobenzoate,NADH:oxygen oxidoreductase (1,2-hydroxylating), EC 1.14.12.10
   3-Fluorobenzoate + NADH + O2 + H+ <-> 3-Fluorocyclohexadiene-cis,cis-1,2-diol-1-carboxylate + NAD  (cytosol)
   Genes: hoh:Hoch_5279

6. 2-fluorobenzoate,NADH:oxygen oxidoreductase (1,2-hydroxylating), EC 1.14.12.10
   NADH + O2 + H+ + 2-Fluorobenzoate <-> 6-Fluorocyclohexadiene-cis,cis-1,2-diol-1-carboxylate + NAD  (cytosol)
   Genes: hoh:Hoch_5279

7. 3-fluorobenzoate,NADH:oxygen oxidoreductase (1,2-hydroxylating), EC 1.14.12.10
   NADH + O2 + H+ + 3-Fluorobenzoate <-> 5-Fluorocyclohexadiene-cis,cis-1,2-diol-1-carboxylate + NAD  (cytosol)
   Genes: hoh:Hoch_5279

8. 4-fluoromuconolactone lyase (decyclizing), EC 5.5.1.1
   4-Fluoromuconolactone -> 3-Fluoro-cis,cis-muconate + H+  (cytosol)
   Genes: toy:FO059_13940